DTDP-L-rhamnose biosynthesis in Isoptericola dokdonensis DS-3

Class: Carbohydrate biosynthesis. Proteins placed by automatic annotation (unreviewed entries).

Other members. Genes: strL (I598_3094, A0A168FW74)
